Nitrate reduction (assimilation) in Methylovirgula ligni

Class: Nitrogen metabolism. Proteins placed by automatic annotation (unreviewed entries).

Other members. Genes: DES32_2609 (A0A3D9YUA7)
